CTP biosynthesis via de novo pathway in Muriicola soli

Class: Pyrimidine metabolism. Proteins placed by automatic annotation (unreviewed entries).

Sub-pathway: UDP from UMP (UMPK route)
Step 1 of 1: UMP kinase (EC 2.7.4.22). Genes: pyrH (EQY75_01145, A0A411E6M2)
  UMP + ATP = UDP + ADP [RHEA:24400]

Sub-pathway: CTP from UDP
Step 2 of 2: CTP synthase (glutamine hydrolyzing) (EC 6.3.4.2). Genes: pyrG (EQY75_03790, A0A411E7N0)
  UTP + L-glutamine + ATP + H2O = CTP + L-glutamate + ADP + phosphate + 2 H(+) [RHEA:26426]
  L-glutamine + H2O = L-glutamate + NH4(+) [RHEA:15889]
  UTP + NH4(+) + ATP = CTP + ADP + phosphate + 2 H(+) [RHEA:16597]
